Tyrosine metabolism in Gorilla gorilla gorilla
Subsystem of Path2Models BMID000000142517, a genome-scale metabolic model of Gorilla gorilla gorilla. It holds 52 reactions and 36 genes.
The model assigns no subsystems; reactions are grouped by the KEGG pathway of their KEGG reaction, so a group may be only a fragment of its pathway. Arrows are two-way because the pipeline did not curate directions.

- L-Dopachrome <-> 5,6-dihydroxyindole-2-carboxylate in the intracellular. L-Dopachrome delta7-delta2-isomerase (EC 5.3.3.12), encoded by DCT.
- 2 H2O + indole-5,6-quinone-2-carboxylate <-> 2 H(+) + 5,6-dihydroxyindole-2-carboxylate + dioxygen in the intracellular. 5,6-Dihydroxyindole-2-carboxylate:oxygen oxidoreductase (EC 1.14.18.-), encoded by TYRP1.
- CO(2) + homogentisate <-> 3-(4-hydroxyphenyl)pyruvate + dioxygen in the intracellular. 4-Hydroxyphenylpyruvate:oxygen oxidoreductase (hydroxylating,decarboxylating) (EC 1.13.11.27), encoded by 101151264.
- 2-oxoglutarate + L-tyrosine zwitterion <-> 3-(4-hydroxyphenyl)pyruvate + L-glutamate in the intracellular. L-tyrosine:2-oxoglutarate aminotransferase (EC 2.6.1.1, 2.6.1.5, 2.6.1.57, 2.6.1.9), encoded by TAT or GOT1 or GOT2 or IL4I1.
- 3-(4-hydroxyphenyl)pyruvate <-> 3-(4-hydroxyphenyl)pyruvate in the intracellular. 3-(4-Hydroxyphenyl)pyruvate keto-enol-isomerase (EC 5.3.2.1), encoded by MIF.
- H(+) + H2O + dioxygen + L-tyrosine zwitterion <-> H(+) + NH4(+) + 3-(4-hydroxyphenyl)pyruvate + hydrogen peroxide in the intracellular. L-Tyrosine:oxygen oxidoreductase (deaminating) (EC 1.4.3.2), encoded by IL4I1 or GOT1 or TAT or GOT2.
- pyruvate + L-tyrosine zwitterion <-> 3-(4-hydroxyphenyl)pyruvate + L-alanine zwitterion in the intracellular. L-tyrosine:pyruvate aminotransferase (EC 2.6.1.58), encoded by GOT1 or TAT or GOT2 or IL4I1.
- H2O + dioxygen + L-Normetanephrine <-> NH4(+) + 3-methoxy-4-hydroxyphenylglycolaldehyde + hydrogen peroxide in the intracellular. L-Normetanephrine:oxygen oxidoreductase (deaminating) (copper-containing) (EC 1.4.3.4), encoded by MAOA or MAOB.
- 2 H(+) + NADH(2-) + vanillylmandelate <-> 3-methoxy-4-hydroxyphenylglycolaldehyde + H2O + NAD(+) in the intracellular. 3-Methoxy-4-hydroxyphenylglycolaldehyde:NAD+ oxidoreductase (EC 1.2.1.3, 1.2.1.5), encoded by ALDH3A1 or ALDH1A3 or LOC101147407.
- H(+) + H(+) + vanillylmandelate + NADPH <-> 3-methoxy-4-hydroxyphenylglycolaldehyde + H2O + NADP(+) in the intracellular. 3-Methoxy-4-hydroxyphenylglycolaldehyde:NADP+ oxidoreductase (EC 1.2.1.5), encoded by ALDH3A1 or ALDH1A3 or LOC101147407.
- H(+) + H2O + dioxygen + Metanephrine <-> H(+) + 3-methoxy-4-hydroxyphenylglycolaldehyde + hydrogen peroxide + methylammonium in the intracellular. L-Metanephrine:oxygen oxidoreductase (deaminating) (flavin-containing) (EC 1.4.3.4), encoded by MAOA or MAOB.
- H2O + R-adrenaline + dioxygen <-> 3,4-dihydroxymandelaldehyde + hydrogen peroxide + methylammonium in the intracellular. 4-[(1R)-1-Hydroxy-2-(methylamino)ethyl]-1,2-benzenediol:oxygen oxidoreductase(deaminating)(flavin-containing) (EC 1.4.3.4), encoded by MAOA or MAOB.
- H(+) + H2O + dioxygen + noradrenaline <-> H(+) + NH4(+) + 3,4-dihydroxymandelaldehyde + hydrogen peroxide in the intracellular. 4-[(1R)-2-Amino-1-hydroxyethyl]-1,2-benzenediol:oxygen oxidoreductase(deaminating)(flavin-containing) (EC 1.4.3.4), encoded by MAOA or MAOB.
- H(+) + H(+) + NADH(2-) + 3,4-dihydroxymandelate <-> 3,4-dihydroxymandelaldehyde + H2O + NAD(+) in the intracellular. 3,4-Dihydroxymandelaldehyde:NAD+ oxidoreductase (EC 1.2.1.3, 1.2.1.5), encoded by ALDH3A1 or ALDH1A3 or LOC101147407.
- H(+) + H(+) + 3,4-dihydroxymandelate + NADPH <-> 3,4-dihydroxymandelaldehyde + H2O + NADP(+) in the intracellular. 3,4-Dihydroxymandelaldehyde:NADP+ oxidoreductase (EC 1.2.1.5), encoded by ALDH3A1 or ALDH1A3 or LOC101147407.
- 3,4-dihydroxyphenylethyleneglycol + NAD(+) <-> H(+) + NADH(2-) + 3,4-dihydroxymandelaldehyde in the intracellular. 3,4-dihydroxyphenylethyleneglycol:NAD+ oxidoreductase (EC 1.1.1.1), encoded by ADH5 or ADH6 or ADH4 or LOC101136823 or LOC101142845 or ADH7.
- 2 H(+) + NADH(2-) + succinate(2-) <-> 4-oxobutanoate + H2O + NAD(+) in the intracellular. Succinate-semialdehyde:NAD+ oxidoreductase (EC 1.2.1.16, 1.2.1.24), encoded by ALDH5A1.
- 2 H(+) + NADH(2-) + (3,4-dihydroxyphenyl)acetate <-> 3,4-dihydroxyphenylacetaldehyde + H2O + NAD(+) in the intracellular. 3,4-Dihydroxyphenylacetaldehyde:NAD+ oxidoreductase (EC 1.2.1.29, 1.2.1.3, 1.2.1.5), encoded by ALDH3A1 or ALDH1A3 or LOC101147407.
- H(+) + H(+) + NADPH + (3,4-dihydroxyphenyl)acetate <-> 3,4-dihydroxyphenylacetaldehyde + H2O + NADP(+) in the intracellular. 3,4-Dihydroxyphenylacetaldehyde:NADP+ oxidoreductase (EC 1.2.1.5), encoded by ALDH3A1 or ALDH1A3 or LOC101147407.
- H2O + dopamine + dioxygen <-> 3,4-dihydroxyphenylacetaldehyde + NH4(+) + hydrogen peroxide in the intracellular. 4-(2-Aminoethyl)-1,2-benzenediol:oxygen oxidoreductase(deaminating)(flavin-containing) (EC 1.4.3.21, 1.4.3.4, 1.4.3.6, 1.4.9.2), encoded by MAOA or MAOB or LOC101129658 or AOC2.
- H2O + 3-methoxytyramine + dioxygen <-> NH4(+) + hydrogen peroxide + (4-hydroxy-3-methoxyphenyl)acetaldehyde in the intracellular. 3-Methoxytyramine:oxygen oxidoreductase (deaminating) (copper-containing) (EC 1.4.3.4), encoded by MAOA or MAOB.
- H2O + (4-hydroxy-3-methoxyphenyl)acetaldehyde + NAD(+) <-> H(+) + H(+) + NADH(2-) + homovanillate in the intracellular. 3-Methoxy-4-hydroxyphenylacetaldehyde:NAD+ oxidoreductase (EC 1.2.1.5), encoded by ALDH3A1 or ALDH1A3 or LOC101147407.
- H(+) + S-adenosyl-L-homocysteine + homovanillate <-> S-adenosyl-L-methionine + (3,4-dihydroxyphenyl)acetate in the intracellular. S-Adenosyl-L-methionine:catechol O-methyltransferase (EC 2.1.1.6), encoded by COMT.
- 2 H(+) + S-adenosyl-L-homocysteine + L-Normetanephrine <-> H(+) + S-adenosyl-L-methionine + noradrenaline in the intracellular. S-Adenosyl-L-methionine:catechol O-methyltransferase (EC 2.1.1.6), encoded by COMT.
- 2 H(+) + S-adenosyl-L-homocysteine + Metanephrine <-> H(+) + S-adenosyl-L-methionine + R-adrenaline in the intracellular. S-Adenosyl-L-methionine:catechol O-methyltransferase (EC 2.1.1.6), encoded by COMT.
- H(+) + S-adenosyl-L-homocysteine + R-adrenaline <-> S-adenosyl-L-methionine + noradrenaline in the intracellular. S-Adenosyl-L-methionine:phenylethanolamine N-methyltransferase (EC 2.1.1.28), encoded by PNMT.
- 2 H(+) + S-adenosyl-L-homocysteine + vanillylmandelate <-> H(+) + S-adenosyl-L-methionine + 3,4-dihydroxymandelate in the intracellular. S-Adenosyl-L-methionine:catechol O-methyltransferase (EC 2.1.1.6), encoded by COMT.
- H(+) + S-adenosyl-L-homocysteine + 3-methoxy-4-hydroxyphenylglycol <-> S-adenosyl-L-methionine + 3,4-dihydroxyphenylethyleneglycol in the intracellular. S-Adenosyl-L-methionine:catechol O-methyltransferase (EC 2.1.1.6), encoded by COMT.
- H(+) + S-adenosyl-L-homocysteine + 3-methoxytyramine <-> S-adenosyl-L-methionine + dopamine in the intracellular. S-Adenosyl-L-methionine:catechol O-methyltransferase (EC 2.1.1.6), encoded by COMT.
- H(+) + S-adenosyl-L-homocysteine + Hordenine <-> S-adenosyl-L-methionine + N-methyltyraminium in the intracellular. R03943 (EC 2.1.1.-), encoded by METTL6 or HEMK1.
- H(+) + H2O + L-dehydroascorbate + noradrenaline <-> ascorbate + dopamine + dioxygen in the intracellular. 3,4-dihydroxyphenetylamine,ascorbate:oxygen oxidoreductase (beta-hydroxylating) (EC 1.14.17.1), encoded by DBH.
- H(+) + L-dopa zwitterion <-> CO(2) + dopamine in the intracellular. 3,4-Dihydroxy-L-phenylalanine carboxy-lyase (EC 4.1.1.25, 4.1.1.28), encoded by DDC.
- H(+) + L-tyrosine zwitterion <-> CO(2) + tyramine in the intracellular. L-tyrosine carboxy-lyase (tyramine-forming) (EC 4.1.1.25, 4.1.1.28), encoded by DDC.
- H2O + dioxygen + tyramine <-> NH4(+) + hydrogen peroxide + (4-hydroxyphenyl)acetaldehyde in the intracellular. Tyramine:oxygen oxidoreductase(deaminating)(flavin-containing) (EC 1.4.3.21, 1.4.3.22, 1.4.3.4, 1.4.3.6, 1.4.9.2), encoded by MAOA or MAOB or LOC101129658 or AOC2.
- H2O + (4-hydroxyphenyl)acetaldehyde + NAD(+) <-> 2 H(+) + NADH(2-) + 4-hydroxyphenylacetate in the intracellular. 4-Hydroxyphenylacetaldehyde:NAD+ oxidoreductase (EC 1.2.1.29, 1.2.1.5, 1.2.1.53), encoded by ALDH3A1 or ALDH1A3 or LOC101147407.
- H2O + (4-hydroxyphenyl)acetaldehyde + NADP(+) <-> H(+) + H(+) + 4-hydroxyphenylacetate + NADPH in the intracellular. 4-Hydroxyphenylacetaldehyde:NADP+ oxidoreductase (EC 1.2.1.5), encoded by ALDH3A1 or ALDH1A3 or LOC101147407.
- H2O + 2,5-dihydroxybenzaldehyde + NAD(+) <-> H(+) + H(+) + NADH(2-) + 2,5-dihydroxybenzoate in the intracellular. Gentisate aldehyde:NAD+ oxidoreductase (EC 1.2.1.29, 1.2.3.1), encoded by AOX1.
- H2O + dioxygen + 2,5-dihydroxybenzaldehyde <-> H(+) + hydrogen peroxide + 2,5-dihydroxybenzoate in the intracellular. R02657 (EC 1.2.3.1), encoded by AOX1.
- H(+) + 4-maleylacetoacetate <-> homogentisate + dioxygen in the intracellular. Homogentisate:oxygen 1,2-oxidoreductase (decyclizing) (EC 1.13.11.5), encoded by HGD.
- 2 H2O + 2 indole-5,6-quinone <-> 2 5,6-dihydroxyindole + dioxygen in the intracellular. 5,6-dihydroxyindole:oxygen oxidoreductase (EC 1.14.18.1), encoded by TYR.
- L-dopa zwitterion + dioxygen + L-tyrosine zwitterion <-> L-dopaquinone zwitterion + H2O + L-dopa zwitterion in the intracellular. L-Tyrosine,L-dopa:oxygen oxidoreductase (EC 1.10.3.1, 1.14.18.1), encoded by TYR.
- 5,6,7,8-tetrahydrobiopterin + dioxygen + L-tyrosine zwitterion <-> H2O + D-erythro-7,8-dihydrobiopterin + L-dopa zwitterion in the intracellular. L-Tyrosine,tetrahydrobiopterin:oxygen oxidoreductase (3-hydroxylating) (EC 1.14.16.2), encoded by TH or TYR.
- dioxygen + 2 L-tyrosine zwitterion <-> 2 L-dopa zwitterion in the intracellular. 1,2-Benzenediol:oxygen oxidoreductase (EC 1.10.3.1, 1.14.18.1), encoded by TYR or TH.
- H2O + (4-hydroxy-3-methoxyphenyl)acetaldehyde + NADP(+) <-> H(+) + H(+) + homovanillate + NADPH in the intracellular. 3-Methoxy-4-hydroxyphenylacetaldehyde:NADP+ oxidoreductase (EC 1.2.1.5), encoded by ALDH3A1 or ALDH1A3 or LOC101147407.
- 2 H(+) + succinate(2-) + NADPH <-> 4-oxobutanoate + H2O + NADP(+) in the intracellular. Succinate-semialdehyde:NADP+ oxidoreductase (EC 1.2.1.16, 1.2.1.79), encoded by ALDH5A1.
- 2 H(+) + iodide + 3,5-diiodo-L-tyrosinate(1-) <-> 3-iodo-L-tyrosine + diiodine in the intracellular. R03973 (EC 1.11.1.8), encoded by TPO.
- H(+) + hydrogen peroxide + 3,5-diiodo-L-tyrosinate(1-) + 3-iodo-L-tyrosine <-> 3,3',5-triiodo-L-thyronine + 2-aminoacrylic acid + 2 H2O in the intracellular. R03953 (EC 1.11.1.8), encoded by TPO.
- 2 H(+) + hydrogen peroxide + 2 3,5-diiodo-L-tyrosinate(1-) <-> 2-aminoacrylic acid + 2 H2O + thyroxine in the intracellular. R03208 (EC 1.11.1.8), encoded by TPO.
- H(+) + iodide + 3-iodo-L-tyrosine <-> L-tyrosine zwitterion + diiodine in the intracellular. R03539 (EC 1.11.1.7, 1.11.1.8), encoded by TPO.
- H2O + 3-fumarylpyruvate <-> H(+) + pyruvate + fumarate(2-) in the intracellular. 3-fumarylpyruvate fumarylhydrolase (EC 3.7.1.-, 3.7.1.20, 3.7.1.5), encoded by FAHD1.
- H2O + 4-fumarylacetoacetate(2-) <-> H(+) + acetoacetate + fumarate(2-) in the intracellular. 4-fumarylacetoacetate fumarylhydrolase (EC 3.7.1.2), encoded by FAH.
- 4-maleylacetoacetate <-> 4-fumarylacetoacetate(2-) in the intracellular. 4-Maleylacetoacetate cis-trans-isomerase (EC 5.2.1.2), encoded by GSTZ1.